One subsystem of EMBL GEMs Spiribacter curvatus UAH SP71, a genome-scale metabolic model of Spiribacter curvatus UAH SP71: 82 reactions and 41 genes.
The model file names no subsystems; reactions are grouped by the subsystem or pathway that their identifiers have in BiGG, VMH, KEGG or MetaCyc, so a group may be only a fragment of its pathway.

- AMP + ATP <-> 2 ADP in the cytosol. Adenylate kinase (EC 2.7.4.3), encoded by WP_041381626.1.
- AMP + GTP <-> ADP + GDP in the cytosol. Adentylate kinase (GTP) (EC 2.7.4.4), encoded by WP_041381626.1.
- ATP -> CAMP + Diphosphate in the cytosol. Adenylate cyclase (EC 4.6.1.1), encoded by WP_023364933.1.
- CAMP + H2O -> AMP + H+ in the cytosol. 3',5'-cyclic-nucleotide phosphodiesterase (EC 3.1.4.53), encoded by WP_023368114.1.
- 2 ATP + H+ -> P1,P4-Bis(5'-adenosyl) tetraphosphate + Diphosphate in the cytosol. Ap4A synthetase (EC 2.7.7), encoded by WP_023367174.1.
- P1,P4-Bis(5'-adenosyl) tetraphosphate + H2O -> 2 ADP + 2 H+ in the cytosol. Ap4A hydrolase (EC 3.6.1.41), encoded by WP_023367835.1.
- ATP + H+ + H2O -> ITP + Ammonium in the cytosol. ATP amine hydrolysis (spontaneous) (EC 3.5.4.18), spontaneous (no gene).
- AMP + ITP <-> ADP + IDP in the cytosol. Adentylate kinase (ITP), encoded by WP_041381626.1.
- H2O + ITP -> H+ + IDP + Phosphate in the cytosol. Nucleoside-triphosphatase (ITP) (EC 3.6.1.5), encoded by WP_077176339.1.
- H2O + ITP -> H+ + IMP + Diphosphate in the cytosol. Nucleoside triphosphate pyrophosphorylase (itp) (EC 3.6.1.8), encoded by WP_023365335.1.
- H2O + IMP -> Inosine + Phosphate in the cytosol. 5'-nucleotidase (IMP) (EC 3.1.3.5), encoded by WP_041381692.1.
- Inosine + Phosphate <-> Hypoxanthine + Alpha-D-Ribose 1-phosphate in the cytosol. Purine-nucleoside phosphorylase (Inosine) (EC 2.4.2.15), encoded by WP_041381829.1.
- Hypoxanthine + 5-Phospho-alpha-D-ribose 1-diphosphate -> IMP + Diphosphate in the cytosol. Hypoxanthine phosphoribosyltransferase (Hypoxanthine) (EC 2.4.2.8), encoded by WP_023366559.1.
- Deoxyinosine + Phosphate <-> 2-Deoxy-D-ribose 1-phosphate + Hypoxanthine in the cytosol. Purine-nucleoside phosphorylase (Deoxyinosine) (EC 2.4.2.4), encoded by WP_041381829.1.
- Deoxyuridine + Phosphate <-> 2-Deoxy-D-ribose 1-phosphate + Uracil in the cytosol. Deoxyuridine phosphorylase (EC 2.4.2.4), encoded by WP_041381829.1.
- Deoxyadenosine + Phosphate <-> 2-Deoxy-D-ribose 1-phosphate + Adenine in the cytosol. Purine-nucleoside phosphorylase (Deoxyadenosine) (EC 2.4.2.1), encoded by WP_041381829.1.
- Deoxyguanosine + Phosphate <-> 2-Deoxy-D-ribose 1-phosphate + Guanine in the cytosol. Purine-nucleoside phosphorylase (Deoxyguanosine) (EC 2.4.2.4), encoded by WP_041381829.1.
- Phosphate + Thymidine <-> 2-Deoxy-D-ribose 1-phosphate + Thymine in the cytosol. Thymidine phosphorylase (EC 2.4.2.4), no gene assigned.
- Guanine + 5-Phospho-alpha-D-ribose 1-diphosphate -> GMP + Diphosphate in the cytosol. Guanine phosphoribosyltransferase (EC 2.4.2.8), encoded by WP_023366559.1.
- ATP + GMP <-> ADP + GDP in the cytosol. Guanylate kinase (GMP:ATP) (EC 2.7.4.8), encoded by WP_041381993.1.
- GMP + H2O -> Guanosine + Phosphate in the cytosol. 5'-nucleotidase (GMP) (EC 3.1.3.5), encoded by WP_041381692.1.
- Guanosine + Phosphate <-> Guanine + Alpha-D-Ribose 1-phosphate in the cytosol. Purine-nucleoside phosphorylase (Guanosine) (EC 2.4.2.15), encoded by WP_041381829.1.
- Adenosine + Phosphate <-> Adenine + Alpha-D-Ribose 1-phosphate in the cytosol. Purine-nucleoside phosphorylase (Adenosine) (EC 2.4.2.1), encoded by WP_041381829.1.
- Phosphate + Xanthosine <-> Alpha-D-Ribose 1-phosphate + Xanthine in the cytosol. Purine-nucleoside phosphorylase (Xanthosine) (EC 2.4.2.1), encoded by WP_041381829.1.
- Phosphate + Uridine <-> Alpha-D-Ribose 1-phosphate + Uracil in the cytosol. Pyrimidine-nucleoside phosphorylase (uracil) (EC 2.4.2.3), no gene assigned.
- 5-Phospho-alpha-D-ribose 1-diphosphate + Uracil -> Diphosphate + UMP in the cytosol. Uracil phosphoribosyltransferase (EC 2.4.2.9), encoded by WP_041382004.1.
- H2O + UMP -> Phosphate + Uridine in the cytosol. 5'-nucleotidase (UMP) (EC 3.1.3.5), encoded by WP_041381692.1 or WP_077176351.1.
- ATP + UMP <-> ADP + UDP in the cytosol. UMP kinase (EC 2.7.4.4), encoded by WP_023366097.1 or WP_023366674.1.
- 5-Phospho-alpha-D-ribose 1-diphosphate + Xanthine -> Diphosphate + Xanthosine 5'-phosphate in the cytosol. Xanthine phosphoribosyltransferase (EC 2.4.2.8), no gene assigned.
- H2O + Xanthosine 5'-phosphate -> Phosphate + Xanthosine in the cytosol. 5'-nucleotidase (XMP) (EC 3.1.3.5), encoded by WP_041381692.1.
- Cytosine + H+ + H2O -> Ammonium + Uracil in the cytosol. Cytosine deaminase (EC 3.5.4.1), encoded by WP_023367120.1.
- ATP + CMP <-> ADP + CDP in the cytosol. Cytidylate kinase (CMP) (EC 2.7.4.25), encoded by WP_023366097.1.
- ATP + CDP <-> ADP + CTP in the cytosol. Nucleoside-diphosphate kinase (ATP:CDP) (EC 2.7.4.6), encoded by WP_023365933.1 or WP_041381626.1.
- CTP + H2O -> CDP + H+ + Phosphate in the cytosol. Nucleoside-triphosphatase (CTP) (EC 3.6.1.5), encoded by WP_077176339.1.
- CDP + Reduced thioredoxin -> DCDP + H2O + Oxidized thioredoxin in the cytosol. Ribonucleoside-diphosphate reductase (CDP) (EC 1.17.4.1), encoded by WP_023364949.1 or WP_023367451.1 or WP_023368018.1 or WP_041382594.1.
- ATP + DCMP <-> ADP + DCDP in the cytosol. Cytidylate kinase (dCMP) (EC 2.7.4.25), encoded by WP_023366097.1.
- ATP + DCDP <-> ADP + DCTP in the cytosol. Nucleoside-diphosphate kinase (ATP:dCDP) (EC 2.7.4.6), encoded by WP_023365933.1 or WP_041381626.1.
- DCTP + H+ + H2O -> DUTP + Ammonium in the cytosol. DCTP deaminase (EC 3.5.4.13), encoded by WP_023365758.1.
- DUTP + H2O -> DUMP + H+ + Diphosphate in the cytosol. DUTP diphosphatase (EC 3.6.1.23), encoded by WP_023365193.1.
- DUMP + H2O -> Deoxyuridine + Phosphate in the cytosol. 5'-nucleotidase (dUMP) (EC 3.1.3.89), encoded by WP_041381692.1 or WP_077176351.1.
- DUMP + 5,10-Methylenetetrahydrofolate -> 7,8-Dihydrofolate + DTMP in the cytosol. Thymidylate synthase (EC 2.1.1.45), encoded by WP_023368332.1.
- ATP + DTMP <-> ADP + DTDP in the cytosol. DTMP kinase (EC 2.7.4.9), encoded by WP_023366510.1.
- ATP + DTDP <-> ADP + DTTP in the cytosol. Nucleoside-diphosphate kinase (ATP:dTDP) (EC 2.7.4.6), encoded by WP_023365933.1 or WP_041381626.1.
- DTTP + H2O -> DTMP + H+ + Diphosphate in the cytosol. Nucleoside triphosphate pyrophosphorylase (dttp) (EC 3.6.1.19), encoded by WP_041381685.1.
- DTMP + H2O -> Phosphate + Thymidine in the cytosol. 5'-nucleotidase (dTMP) (EC 3.1.3.89), encoded by WP_041381692.1 or WP_077176351.1.
- ATP + DUMP <-> ADP + DUDP in the cytosol. Uridylate kinase (dUMP) (EC 2.7.4.9), encoded by WP_023366674.1.
- ATP + DUDP <-> ADP + DUTP in the cytosol. Nucleoside-diphosphate kinase (ATP:dUDP) (EC 2.7.4.6), encoded by WP_023365933.1 or WP_041381626.1.
- DCTP + H2O -> DCMP + H+ + Diphosphate in the cytosol. Nucleoside triphosphate pyrophosphorylase (dctp) (EC 3.6.1.65), encoded by WP_041381685.1.
- DCMP + H2O -> Deoxycytidine + Phosphate in the cytosol. 5'-nucleotidase (dCMP) (EC 3.1.3.89), encoded by WP_041381692.1.
- CTP + H2O -> CMP + H+ + Diphosphate in the cytosol. Nucleoside triphosphate pyrophosphorylase (ctp) (EC 3.6.1.8), encoded by WP_041381685.1.
- 2 GTP -> 2 Diphosphate + Cyclic diguanosine monophosphate in the cytosol. Diguanylate cyclase, encoded by WP_023365084.1 or WP_023365229.1 or WP_023366135.1 or WP_023366982.1 or WP_023367317.1 or WP_023367605.1 or WP_023367694.1 or WP_023367696.1 or WP_041382527.1 or WP_077176365.1 or WP_077176374.1.
- GTP + H+ + H2O -> Ammonium + XTP in the cytosol. GTP amine hydrolysis (spontaneous), spontaneous (no gene).
- H2O + XTP -> H+ + Diphosphate + Xanthosine 5'-phosphate in the cytosol. Nucleoside triphosphate pyrophosphorylase (xtp) (EC 3.6.1.66), encoded by WP_023365335.1.
- GTP -> 3',5'-Cyclic GMP + Diphosphate in the cytosol. Guanylate cyclase (EC 4.6.1.2), encoded by WP_023364933.1.
- 3',5'-Cyclic GMP + H2O -> GMP + H+ in the cytosol. 3',5'-cyclic-nucleotide phosphodiesterase (EC 3.1.4.35), encoded by WP_023368114.1.
- H2O + 5-Phosphoguanylyl(3->5)guanosine -> 2 GMP + H+ in the cytosol. Linear diguanylate phosphodiesterase, no gene assigned.
- ATP + GDP <-> ADP + GTP in the cytosol. Nucleoside-diphosphate kinase (ATP:GDP) (EC 2.7.4.6), encoded by WP_023365933.1 or WP_041381626.1.
- ATP + UDP <-> ADP + UTP in the cytosol. Nucleoside-diphosphate kinase (ATP:UDP) (EC 2.7.4.6), encoded by WP_023365933.1 or WP_041381626.1.
- H2O + UTP -> H+ + Diphosphate + UMP in the cytosol. Nucleoside triphosphate pyrophosphorylase (utp) (EC 3.6.1.8), encoded by WP_041381685.1.
- ATP + H+ + Nicotinate D-ribonucleotide <-> Deamino-NAD+ + Diphosphate in the cytosol. Nicotinate-nucleotide adenylyltransferase (EC 2.7.7.18), encoded by WP_051373252.1.
- CMP + H2O -> Cytidine + Phosphate in the cytosol. 5'-nucleotidase (CMP) (EC 3.1.3.91), encoded by WP_041381692.1.
- Cytidine + H+ + H2O -> Ammonium + Uridine in the cytosol. Cytidine deaminase (EC 3.5.4.5), no gene assigned.
- AMP + H2O -> Adenosine + Phosphate in the cytosol. 5'-nucleotidase (AMP) (EC 3.1.3.5), encoded by WP_041381692.1.
- Adenosine + ATP -> ADP + AMP + H+ in the cytosol. Adenosine kinase (EC 2.7.1.74), encoded by WP_041381626.1.
- GTP + H2O -> GDP + H+ + Phosphate in the cytosol. Nucleoside-triphosphatase (GTP) (EC 3.6.5.6), encoded by WP_077176339.1.
- GTP + H2O -> GMP + H+ + Diphosphate in the cytosol. Nucleoside triphosphate pyrophosphorylase (gtp) (EC 3.6.1.8), encoded by WP_023367680.1 or WP_041381685.1.
- ATP + H2O -> AMP + H+ + Diphosphate in the cytosol. Nucleoside triphosphate pyrophosphorylase (atp) (EC 3.6.1.8), encoded by WP_041381685.1.
- ADP + Reduced thioredoxin -> DADP + H2O + Oxidized thioredoxin in the cytosol. Ribonucleoside-diphosphate reductase (ADP) (EC 1.17.4.1), encoded by WP_023364949.1 or WP_023367451.1 or WP_023368018.1 or WP_041382594.1.
- ATP + DAMP <-> ADP + DADP in the cytosol. Deoxyadenylate kinase (EC 2.7.4.3), encoded by WP_023364937.1 or WP_041381626.1.
- ATP + DADP <-> ADP + DATP in the cytosol. Nucleoside-diphosphate kinase (ATP:dADP) (EC 2.7.4.6), encoded by WP_023365933.1 or WP_041381626.1.
- DATP + H+ + H2O -> DITP + Ammonium in the cytosol. DATP amine hydrolysis (spontaneous), spontaneous (no gene).
- DITP + H2O -> DIMP + H+ + Diphosphate in the cytosol. Nucleoside triphosphate pyrophosphorylase (ditp) (EC 3.6.1.66), encoded by WP_023365335.1.
- DIMP + H2O -> Deoxyinosine + Phosphate in the cytosol. 5'-nucleotidase (dIMP), encoded by WP_041381692.1.
- DATP + H2O -> DAMP + H+ + Diphosphate in the cytosol. Nucleoside triphosphate pyrophosphorylase (datp) (EC 3.6.1.19), encoded by WP_041381685.1.
- DAMP + H2O -> Deoxyadenosine + Phosphate in the cytosol. 5'-nucleotidase (dAMP) (EC 3.1.3.89), encoded by WP_041381692.1.
- GDP + Reduced thioredoxin -> DGDP + H2O + Oxidized thioredoxin in the cytosol. Ribonucleoside-diphosphate reductase (GDP) (EC 1.17.4.1), encoded by WP_023364949.1 or WP_023367451.1 or WP_023368018.1 or WP_041382594.1.
- ATP + DGMP <-> ADP + DGDP in the cytosol. Deoxyguanylate kinase (dGMP:ATP) (EC 2.7.4.8), encoded by WP_041381993.1.
- ATP + DGDP <-> ADP + DGTP in the cytosol. Nucleoside-diphosphate kinase (ATP:dGDP) (EC 2.7.4.6), encoded by WP_023365933.1 or WP_041381626.1.
- DGTP + H2O -> DGMP + H+ + Diphosphate in the cytosol. Nucleoside triphosphate pyrophosphorylase (dgtp) (EC 3.6.1.19), encoded by WP_023367680.1 or WP_041381685.1.
- DGMP + H2O -> Deoxyguanosine + Phosphate in the cytosol. 5'-nucleotidase (dGMP) (EC 3.1.3.89), encoded by WP_041381692.1.
- DGTP + H2O -> Deoxyguanosine + Inorganic triphosphate in the cytosol. Nucleoside triphosphate tripolyhydrolase (EC 3.1.5.1), encoded by WP_023365307.1.
- Reduced thioredoxin + UDP -> DUDP + H2O + Oxidized thioredoxin in the cytosol. Ribonucleoside-diphosphate reductase (UDP) (EC 1.17.4.1), encoded by WP_023364949.1 or WP_023367451.1 or WP_023368018.1 or WP_041382594.1.

Genes: WP_041381626.1, WP_023364933.1, WP_023367835.1, WP_023367174.1, WP_023367120.1, WP_023366097.1, WP_023364937.1, WP_023365758.1, WP_041381993.1, WP_023365084.1, WP_023365229.1, WP_023366135.1, WP_023366982.1, WP_023367317.1, WP_023367605.1, WP_023367694.1, WP_023367696.1, WP_041382527.1, WP_077176365.1, WP_077176374.1, WP_023366510.1, WP_041381829.1, WP_023365193.1, WP_023366559.1, WP_023365933.1, WP_051373252.1, WP_041381692.1, WP_077176351.1, WP_077176339.1, WP_023367680.1, WP_041381685.1, WP_023365335.1, WP_023365307.1, WP_023368114.1, WP_023364949.1, WP_023367451.1, WP_023368018.1, WP_041382594.1, WP_023368332.1, WP_023366674.1, WP_041382004.1

Subsystem: Nucleotide Salvage Pathway